# Glyoxylate and dicarboxylate metabolism - Pedobacter aquae
KEGG pathway pej00630
Organism: Pedobacter aquae (Prokaryotes > Bacteria > Bacteroidota > Pedobacter)
Genes are placed on KEGG's reference pathway by orthology. The organism may not use every step.
Class: Metabolism > Carbohydrate metabolism

Glyoxylate cycle (module M00012, partly present):
Step 1: Acetyl-CoA + Oxaloacetate <=> Citrate. Citrate + CoA <=> Acetyl-CoA + H2O + Oxaloacetate (R00351, EC 2.3.3.1). Catalysed by citrate synthase: FYC62_04670.
Step 2: Citrate <=> cis-Aconitate. Citrate <=> cis-Aconitate + H2O (R01325, EC 4.2.1.3). Catalysed by aconitate hydratase: FYC62_00070.
Step 3: cis-Aconitate <=> Isocitrate. Isocitrate <=> cis-Aconitate + H2O (R01900, EC 4.2.1.3). Catalysed by aconitate hydratase: FYC62_00070.
Step 4: Isocitrate => Glyoxylate. Reaction R00479. No gene is listed for this step.
Step 5: Acetyl-CoA + Glyoxylate => (S)-Malate. Reaction R00472 or R00473 then R10612. No gene is listed for this step.
Step 6: (S)-Malate <=> Oxaloacetate. (S)-Malate + NAD+ <=> Oxaloacetate + NADH + H+ (R00342, EC 1.1.1.37). Catalysed by malate dehydrogenase: mdh (FYC62_01650).

Propanoyl-CoA metabolism, propanoyl-CoA => succinyl-CoA (module M00741, partly present):
Step 1: Propanoyl-CoA => (S)-Methylmalonyl-CoA. ATP + Propanoyl-CoA + HCO3- <=> ADP + Orthophosphate + (S)-Methylmalonyl-CoA (R01859, EC 6.4.1.3). Catalysed by propionyl-CoA carboxylase beta subunit: FYC62_00435.
Step 2: (S)-Methylmalonyl-CoA => (R)-Methylmalonyl-CoA. (R)-Methylmalonyl-CoA <=> (S)-Methylmalonyl-CoA (R02765, EC 5.1.99.1). Catalysed by methylmalonyl-CoA/ethylmalonyl-CoA epimerase: mce (FYC62_07975).
Step 3: (R)-Methylmalonyl-CoA <=> Succinyl-CoA (R00833, EC 5.4.99.2). Catalysed by methylmalonyl-CoA mutase, N-terminal domain: FYC62_16955; methylmalonyl-CoA mutase, C-terminal domain: FYC62_12490.

Further reactions:
  Acetyl-CoA => Acetoacetyl-CoA. 2 Acetyl-CoA <=> CoA + Acetoacetyl-CoA (R00238, EC 2.3.1.9). Catalysed by acetyl-CoA C-acetyltransferase: FYC62_07670.
  (2S)-Ethylmalonyl-CoA <=> (2R)-Ethylmalonyl-CoA (R09979, EC 5.1.99.1). Catalysed by methylmalonyl-CoA/ethylmalonyl-CoA epimerase: mce.
  Glycine => L-Serine. 5,10-Methylenetetrahydrofolate + Glycine + H2O <=> Tetrahydrofolate + L-Serine (R00945, EC 2.1.2.1). Catalysed by glycine hydroxymethyltransferase: FYC62_11500.
  Glycine => Ammonia. Glycine + Tetrahydrofolate + NAD+ <=> 5,10-Methylenetetrahydrofolate + Ammonia + CO2 + NADH + H+ (R01221, EC 1.4.1.27). Catalysed by glycine cleavage system P protein (glycine dehydrogenase): gcvP (FYC62_10085); dihydrolipoyl dehydrogenase: lpdA (FYC62_08260); glycine cleavage system T protein (aminomethyltransferase): gcvT (FYC62_14905); glycine cleavage system H protein: gcvH (FYC62_11395).
  L-Glutamate => L-Glutamine. ATP + L-Glutamate + Ammonia <=> ADP + Orthophosphate + L-Glutamine (R00253, EC 6.3.1.2). Catalysed by glutamine synthetase: FYC62_08235.
  Hydroxypyruvate <=> 2-Hydroxy-3-oxopropanoate (R01394, EC 5.3.1.22). Catalysed by hydroxypyruvate isomerase: FYC62_11925.
  Acetate => Acetyl-CoA. ATP + Acetate + CoA <=> AMP + Diphosphate + Acetyl-CoA (R00235, EC 6.2.1.1). Catalysed by acetyl-CoA synthetase: acs (FYC62_08755).
  4-Hydroxy-2-oxoglutarate <=> Pyruvate + Glyoxylate (R00470, EC 4.1.3.42). Catalysed by 2-dehydro-3-deoxyphosphogluconate aldolase / (4S)-4-hydroxy-2-oxoglutarate aldolase: FYC62_16240, FYC62_16450.
  N-Formylderivatives => Formate. 10-Formyltetrahydrofolate + H2O <=> Formate + Tetrahydrofolate (R00944, EC 3.5.1.10). Catalysed by formyltetrahydrofolate deformylase: purU (FYC62_16725).

Modules complete in this genome:
  Glycine cleavage system (M00621)
